Hypertrophic cardiomyopathy - Desmodus rotundus (common vampire bat)
KEGG pathway dro05410
Organism: Desmodus rotundus (common vampire bat) (Eukaryotes > Animals > Mammals > Chiroptera)
Genes are placed on KEGG's reference pathway by orthology. The organism may not use every step.
Class: Human Diseases > Cardiovascular disease

Hypertrophic cardiomyopathy (HCM) is a primary myocardial disorder with an autosomal dominant pattern of inheritance that is characterized by hypertrophy of the left ventricles with histological features of myocyte hypertrophy, myfibrillar disarray, and interstitial fibrosis. HCM is one of the most common inherited cardiac disorders, with a prevalence in young adults of 1 in 500. Hundreds of mutations in the genes that encode protein constituents of the sarcomere have been identified in HCM. These mutations increase the Ca2+ sensitivity of cardiac myofilaments. Increased myofilament Ca2+ sensitivity is expected to increase the ATP utilization by actomyosin at submaximal Ca2+ concentrations, which might cause an imbalance in energy supply and demand in the heart under severe stress. The inefficient use of ATP suggests that an inability to maintain normal ATP levels could be the central abnormality. This theory might be supported by the discovery of the role of a mutant PRKAG2 gene in HCM, which in active form acts as a central sensing mechanism protecting cells from depletion of ATP supplies. The increase in the myfilament Ca2+ sensitivity well account for the diastolic dysfunction of model animals as well as human patients of HCM. It has been widely proposed that left ventricular hypertrophy is not a primary manifestation but develops as compensatory response to sarcomere dysfunction.

[Interactions and regulation (reference wiring, genes placed by orthology)]
- LAMA2/LAMA1 binds DAG1.
- DAG1 binds DAG1.
- DAG1 binds DMD.
- DMD binds ACTG1/ACTB.
- ITGB1 group (ITGB1, ITGB3, ITGB4, ITGB5, ITGB6, ITGB7, ITGB8) binds ACTG1/ACTB.
- SSPN binds the complex of SGCD + SGCG/SGCZ + SGCB + SGCA/SGCE.
- DTNA binds the complex of SNTA1/SNTB2/SNTB1 + NOS1 + DMD.
- CAV3 binds NOS1.
- TNNC1 binds TNNI3 and TNNT2.
- TNNT2 binds TNNI3 and TPM1 group (TPM1, TPM2, TPM3, TPM4).
- TNNI3 binds ACTC1.
- ACTC1 binds TPM1 group and MYH7/112301295 [MYH6_7].
- MYH7/112301295 [MYH6_7] binds MYL3 and MYL2/112310708 [MYL2].
- MYBPC3 binds MYH7/112301295 [MYH6_7].

[Genes]
- ACE (112316275): angiotensin-converting enzyme [K01283; EC 3.4.15.1]
- TNF (112302067): tumor necrosis factor isoform X1 [K03156]
- CACNA1C (112309331): voltage-dependent L-type calcium channel subunit alpha-1C isoform X1 [K04850]
- CACNA1D (112301160): voltage-dependent L-type calcium channel subunit alpha-1D isoform X1 [K04851]
- CACNA1F (112322357): voltage-dependent L-type calcium channel subunit alpha-1F [K04853]
- CACNA1S (112318756): voltage-dependent L-type calcium channel subunit alpha-1S [K04857]
- CACNA2D1 (112303467): voltage-dependent calcium channel subunit alpha-2/delta-1 [K04858]
- CACNA2D2 (112309612): voltage-dependent calcium channel subunit alpha-2/delta-2 isoform X1 [K04859]
- CACNA2D3 (112301237): voltage-dependent calcium channel subunit alpha-2/delta-3 [K04860]
- CACNA2D4 (112300270): voltage-dependent calcium channel subunit alpha-2/delta-4 [K04861]
- CACNB1 (112316240): voltage-dependent L-type calcium channel subunit beta-1 isoform X1 [K04862]
- CACNB2 (112318863): voltage-dependent L-type calcium channel subunit beta-2 isoform X1 [K04863]
- CACNB3 (112318438): voltage-dependent L-type calcium channel subunit beta-3 isoform X1 [K04864]
- CACNB4 (112312991): voltage-dependent L-type calcium channel subunit beta-4 isoform X1 [K04865]
- CACNG1 (112316564): voltage-dependent calcium channel gamma-1 subunit [K04866]
- CACNG2 (112321939): voltage-dependent calcium channel gamma-2 subunit [K04867]
- CACNG3 (112304840): voltage-dependent calcium channel gamma-3 subunit [K04868]
- CACNG4 (112316539): voltage-dependent calcium channel gamma-4 subunit [K04869]
- CACNG5 (112316445): voltage-dependent calcium channel gamma-5 subunit [K04870]
- CACNG6 (112321291): voltage-dependent calcium channel gamma-6 subunit isoform X1 [K04871]
- CACNG7 (112321284): voltage-dependent calcium channel gamma-7 subunit [K04872]
- CACNG8 (112321273): voltage-dependent calcium channel gamma-8 subunit [K04873]
- RYR2 (112306096): ryanodine receptor 2 [K04962]
- IL6 (112306851): interleukin-6 [K05405]
- IGF1 (112321846): insulin-like growth factor I isoform X1 [K05459]
- LAMA2 (112297058): laminin subunit alpha-2 [K05637]
- LAMA1 (112322610): laminin subunit alpha-1 [K05637]
- ACTG1 (112298712): actin, cytoplasmic 2 [K05692]
- ACTB (112319437): actin, cytoplasmic 1 [K05692]
- ITGB1 (112317701): integrin beta-1 [K05719]
- SLC8A1 (112297967): sodium/calcium exchanger 1 isoform X1 [K05849]
- SLC8A3 (112311468): sodium/calcium exchanger 3 isoform X1 [K05849]
- SLC8A2 (112312910): sodium/calcium exchanger 2 isoform X1 [K05849]
- ATP2A1 (112304763): sarcoplasmic/endoplasmic reticulum calcium ATPase 1 [K05853; EC 7.2.2.10]
- ATP2A3 (112308396): sarcoplasmic/endoplasmic reticulum calcium ATPase 3 isoform X1 [K05853; EC 7.2.2.10]
- ATP2A2 (112310624): sarcoplasmic/endoplasmic reticulum calcium ATPase 2 [K05853; EC 7.2.2.10]
- TNNC1 (112307128): troponin C, slow skeletal and cardiac muscles [K05865]
- DAG1 (112309526): dystroglycan [K06265]
- ITGA2B (112298771): integrin alpha-IIb [K06476]
- ITGA1 (112315280): integrin alpha-1 [K06480]
- ITGA2 (112315265): integrin alpha-2 [K06481]
- ITGA3 (112316285): integrin alpha-3 [K06482]
- ITGA4 (112305817): integrin alpha-4 [K06483]
- ITGA5 (112318448): integrin alpha-5 [K06484]
- ITGA6 (112305805): integrin alpha-6 isoform X1 [K06485]
- ITGAV (112305765): integrin alpha-V [K06487]
- ITGB3 (112316322): integrin beta-3 [K06493]
- ITGB4 (112298656): integrin beta-4 isoform X1 [K06525]
- ITGA7 (112319154): integrin alpha-7 isoform X1 [K06583]
- ITGA8 (112320534): integrin alpha-8 isoform X1 [K06584]
- ITGA9 (112309728): integrin alpha-9 [K06585]
- ITGA10 (112314615): integrin alpha-10 isoform X1 [K06586]
- ITGA11 (112311545): integrin alpha-11 [K06587]
- ITGB5 (112320641): integrin beta-5 [K06588]
- ITGB6 (112322244): integrin beta-6 isoform X1 [K06589]
- ITGB7 (112318624): integrin beta-7 [K06590]
- ITGB8 (112306853): integrin beta-8 [K06591]
- PRKAA2 (112314641): 5'-AMP-activated protein kinase catalytic subunit alpha-2 [K07198; EC 2.7.11.31]
- PRKAA1 (112321079): 5'-AMP-activated protein kinase catalytic subunit alpha-1 isoform X1 [K07198; EC 2.7.11.31]
- PRKAB1 (112310730): 5'-AMP-activated protein kinase subunit beta-1 isoform X1 [K07199]
- PRKAB2 (112317360): 5'-AMP-activated protein kinase subunit beta-2 isoform X1 [K07199]
- PRKAG3 (112307817): 5'-AMP-activated protein kinase subunit gamma-3 isoform X1 [K07200]
- PRKAG2 (112308274): 5'-AMP-activated protein kinase subunit gamma-2 isoform X1 [K07200]
- PRKAG1 (112318467): 5'-AMP-activated protein kinase subunit gamma-1 [K07200]
- DES (112307751): desmin [K07610]
- TPM3 (112316450): tropomyosin alpha-3 chain isoform X1 [K09290]
- AGT (112305985): angiotensinogen [K09821]
- MYL2 (112310679): myosin regulatory light chain 2, ventricular/cardiac muscle isoform [K10351]
- 112310708: myosin regulatory light chain 2, ventricular/cardiac muscle isoform-like [K10351]
- DMD (112302011): dystrophin [K10366]
- TPM1 (112311121): tropomyosin alpha-1 chain isoform X1 [K10373]
- TPM2 (112304557): tropomyosin beta chain isoform X1 [K10374]
- TPM4 (112305157): tropomyosin alpha-4 chain isoform X1 [K10375]
- TNNI3 (112313852): troponin I, cardiac muscle [K12044]
- TNNT2 (112318844): troponin T, cardiac muscle [K12045]
- ACTC1 (112311247): actin, alpha cardiac muscle 1 isoform X1 [K12314]
- SGCD (112319475): delta-sarcoglycan [K12563]
- SGCG (112310667): gamma-sarcoglycan [K12564]
- SGCA (112316406): alpha-sarcoglycan [K12565]
- SGCB (112316861): beta-sarcoglycan [K12566]
- TTN (112305716): titin [K12567; EC 2.7.11.1]
- MYBPC3 (112303174): myosin-binding protein C, cardiac-type [K12568]
- EMD (112296318): emerin [K12569]
- LMNA (112317116): lamin [K12641]
- MYL3 (112309882): myosin light chain 3 [K12749]
- CAV3 (112301291): caveolin 3 [K12959]
- NOS1 (112310614): nitric oxide synthase, brain isoform X1 [K13240; EC 1.14.13.39]
- TGFB1 (112320009): transforming growth factor beta-1 [K13375]
- TGFB2 (112318906): transforming growth factor beta-2 isoform X1 [K13376]
- TGFB3 (112311221): transforming growth factor beta-3 [K13377]
- EDN1 (112309401): endothelin-1 isoform X1 [K16366]
- MYH7 (112300691): myosin-7 [K17751]
- 112301295: myosin-6 isoform X1 [K17751]
- SSPN (112318371): sarcospan [K22194]
- SNTA1 (112303936): alpha-1-syntrophin isoform X1 [K24063]
- SNTB2 (112300609): beta-2-syntrophin [K24064]
- SNTB1 (112315350): beta-1-syntrophin [K24064]
- DTNA (112322718): dystrobrevin alpha isoform X1 [K26998]
- SGCE (112319844): epsilon-sarcoglycan isoform X1 [K27061]
- SGCZ (112306776): zeta-sarcoglycan [K27062]
